# Cell cycle organisation > DNA replication > initiation > auxiliary factor (CDC45)

Organism: Vanilla planifolia
Source: MapMan bin assignment (PLAZA 5.0)

Genes assigned to this bin (1):
- HPP92_007506

Identifier: 13.2.2.1
Parent bin: Cell cycle organisation > DNA replication > initiation
